Ribosome 30S subunit in Halodesulfurarchaeum formicicum HTSR1

Genome GCF_001767315.1 (Euryarchaeota); 15 of 21 orthologous groups present.

- RpsB, Ribosomal protein S2 (COG0052): HTSR_RS03765 (WP_070364691.1, 231 aa)
- RpsC, Ribosomal protein S3 (COG0092): HTSR_RS01635 (WP_070364300.1, 297 aa)
- RpsD, Ribosomal protein S4 or related protein (COG0522): HTSR_RS03815 (WP_070364700.1, 170 aa)
- RpsE, Ribosomal protein S5 (COG0098): HTSR_RS01705 (WP_070364314.1, 212 aa)
- RpsG, Ribosomal protein S7 (COG0049): HTSR_RS07490 (WP_070365378.1, 210 aa)
- RpsH, Ribosomal protein S8 (COG0096): HTSR_RS01680 (WP_070364309.1, 130 aa)
- RpsI, Ribosomal protein S9 (COG0103): HTSR_RS03785 (WP_070364695.1, 132 aa)
- RpsJ, Ribosomal protein S10 (COG0051): HTSR_RS06430 (WP_070365179.1, 104 aa), HTSR_RS07655 (WP_198400454.1, 103 aa)
- RpsK, Ribosomal protein S11 (COG0100): HTSR_RS03810 (WP_070364699.1, 128 aa)
- RpsL, Ribosomal protein S12 (COG0048): HTSR_RS07495 (WP_070365379.1, 142 aa)
- RpsM, Ribosomal protein S13 (COG0099): HTSR_RS03820 (WP_070364701.1, 167 aa)
- RpsN, Ribosomal protein S14 (COG0199): HTSR_RS01675 (WP_070364308.1, 51 aa)
- RpsO, Ribosomal protein S15P/S13E (COG0184): HTSR_RS06095 (WP_070365113.1, 154 aa)
- RpsQ, Ribosomal protein S17 (COG0186): HTSR_RS01650 (WP_070364303.1, 110 aa)
- RpsS, Ribosomal protein S19 (COG0185): HTSR_RS01625 (WP_070364298.1, 140 aa)
Not found in this genome: RpsA (COG0539), RpsF (COG0360), RpsP (COG0228), RpsR (COG0238), RpsT (COG0268), RpsU (COG0828)
